N-acetylmuramate degradation in Vibrio caribbeanicus ATCC BAA-2122

Class: Amino-sugar metabolism. Proteins placed by automatic annotation (unreviewed entries).

Member: N-acetylmuramic acid 6-phosphate etherase (EC 4.2.1.126). Genes: murQ (VIBC2010_02785, E3BG95)
  N-acetyl-D-muramate 6-phosphate + H2O = N-acetyl-D-glucosamine 6-phosphate + (R)-lactate [RHEA:26410]
